One subsystem of EMBL GEMs Gryllotalpicola ginsengisoli DSM 22003, a genome-scale metabolic model of Gryllotalpicola ginsengisoli DSM 22003: 75 reactions and 70 genes.
The model file names no subsystems; reactions are grouped by the subsystem or pathway that their identifiers have in BiGG, VMH, KEGG or MetaCyc, so a group may be only a fragment of its pathway.

- (S)-Propane-1,2-diol [extracellular space] <=> (S)-Propane-1,2-diol [cytosol]. S-Propane-1,2-diol facilitated transport, encoded by WP_022882979.1.
- H2O + 2-Hydroxyhepta-2-4-dienedioate => 2,4-Dihydroxyhept-2-enedioate in the cytosol. 2hh24dd hydratase, encoded by WP_022881229.1.
- 2,4-Dihydroxyhept-2-enedioate => Pyruvate + Succinic semialdehyde in the cytosol. 2,4-dihydroxyhept-2-ene-1,7-dioic acid aldolase (EC 4.1.2.52), encoded by WP_022881230.1.
- Methylisocitrate <=> Pyruvate + Succinate in the cytosol. Methylisocitrate lyase (EC 4.1.3.30), encoded by WP_022882386.1.
- N-acetylmuramate 6-phosphate + H2O => N-Acetyl-D-glucosamine 6-phosphate + D-Lactate in the cytosol. N-acetylmuramate 6-phosphate hydrolase (EC 4.2.1.126), encoded by WP_022883003.1.
- N-Acetyl-D-glucosamine 6-phosphate + H2O => Acetate + D-Glucosamine 6-phosphate in the cytosol. N-acetylglucosamine-6-phosphate deacetylase (EC 3.5.1.25), encoded by WP_022882586.1.
- D-Glucosamine 6-phosphate + H2O => D-Fructose 6-phosphate + Ammonium in the cytosol. Glucosamine-6-phosphate deaminase (EC 3.5.99.6), encoded by WP_022882588.1.
- D-Mannose 6-phosphate <=> D-Fructose 6-phosphate in the cytosol. Mannose-6-phosphate isomerase (EC 5.3.1.8), encoded by WP_022881524.1 or WP_022881574.1 or WP_022882097.1 or WP_027479404.1.
- N-Acetyl-D-mannosamine 6-phosphate <=> N-Acetyl-D-glucosamine 6-phosphate in the cytosol. N-acetylmannosamine 6-phosphate epimerase (EC 5.1.3.9), encoded by WP_081416180.1.
- Methanol + NAD+ <=> Formaldehyde + H+ + NADH in the cytosol. Alcohol dehydrogenase (methanol) (EC 1.1.1.244), no gene assigned.
- D-Glyceraldehyde + H+ + NADH <=> Glycerol + NAD+ in the cytosol. Alcohol dehydrogenase (glycerol) (EC 1.1.1.72), encoded by WP_022883036.1.
- ATP + Glycerol => ADP + Glycerol 3-phosphate + H+ in the cytosol. Glycerol kinase (EC 2.7.1.30), encoded by WP_022882980.1.
- Glycerol 3-phosphate + NADP+ <=> Dihydroxyacetone phosphate + H+ + NADPH in the cytosol. Glycerol-3-phosphate dehydrogenase (NADP) (EC 1.1.1.94), encoded by WP_022881124.1.
- L-Rhamnulose 1-phosphate <=> Dihydroxyacetone phosphate + L-Lactaldehyde in the cytosol. Rhamnulose-1-phosphate aldolase (EC 4.1.2.19), no gene assigned.
- H2O + L-Lactaldehyde + NAD+ => 2 H+ + L-Lactate + NADH in the cytosol. Lactaldehyde dehydrogenase (EC 1.2.1.22), encoded by WP_022881031.1 or WP_022882866.1 or WP_022882898.1 or WP_022883036.1.
- Glycerol 3-phosphate + H2O => Glycerol + Phosphate in the cytosol. Glycerol-3-phosphatase (EC 3.1.3.21), encoded by WP_051142688.1.
- H2O + NAD+ + Phenylacetaldehyde <=> 2 H+ + NADH + Phenylacetic acid in the cytosol. Aldehyde dehydrogenase (phenylacetaldehyde, NAD) (EC 1.2.1.5), encoded by WP_022882275.1 or WP_022882866.1.
- H2O + NADP+ + Propanal => 2 H+ + NADPH + Propionate (n-C3:0) in the cytosol. Aldehyde dehydrogenase (propanal, NADP), encoded by WP_022882898.1.
- ADP + Propanoyl phosphate <=> ATP + Propionate (n-C3:0) in the cytosol. Propionate kinase (EC 2.7.2.15), encoded by WP_022882741.1.
- Butanal + H2O + NAD+ => Butyrate (n-C4:0) + 2 H+ + NADH in the cytosol. Aldehyde dehydrogenase (butanal, NAD), encoded by WP_022881031.1.
- Allantoate + 2 H+ + 2 H2O => CO2 + 2 Ammonium + (-)-Ureidoglycolate in the cytosol. Allantoate amidohydrolase (EC 3.5.3.9), encoded by WP_022882521.1.
- N-Acetyl-D-mannosamine + ATP => N-Acetyl-D-mannosamine 6-phosphate + ADP + H+ in the cytosol. N-acetyl-D-mannosamine kinase (EC 2.7.1.60), encoded by WP_022882750.1.
- L-Arabinose <=> L-Ribulose in the cytosol. L-arabinose isomerase (EC 5.3.1.4), encoded by WP_022882758.1.
- ATP + L-Ribulose => ADP + H+ + L-Ribulose 5-phosphate in the cytosol. L-ribulokinase (L-ribulose) (EC 2.7.1.16), encoded by WP_022882760.1.
- L-Ribulose 5-phosphate <=> D-Xylulose 5-phosphate in the cytosol. L-ribulose-phosphate 4-epimerase (EC 5.1.3.4), encoded by WP_022882759.1.
- H2O + Cyclic diguanosine monophosphate => H+ + 5-Phosphoguanylyl(3->5)guanosine in the cytosol. 3,5-cyclic-nucleotide phosphodiesterase, encoded by WP_022882500.1 or WP_022882834.1.
- Cytidine + H2O => Cytosine + D-Ribose in the cytosol. Cytidine hydrolase (EC 3.2.2.8), encoded by WP_022883108.1.
- ATP + D-Ribose => ADP + H+ + Alpha-D-Ribose 5-phosphate in the cytosol. Ribokinase (EC 2.7.1.15), encoded by WP_033210964.1.
- ATP + D-Fructose 1-phosphate => ADP + D-Fructose 1,6-bisphosphate + H+ in the cytosol. Fructose-1-phosphate kinase (EC 2.7.1.56), encoded by WP_027479340.1.
- H2O + Melibiose => D-Galactose + D-Glucose in the cytosol. A-galactosidase (melibiose) (EC 3.2.1.22), encoded by WP_022881436.1 or WP_022882571.1.
- ATP + D-Galactose <=> ADP + Alpha-D-Galactose 1-phosphate + H+ in the cytosol. Galactokinase (EC 2.7.1.6), encoded by WP_022882569.1.
- Alpha-D-Galactose 1-phosphate + UDPglucose <=> D-Glucose 1-phosphate + UDPgalactose in the cytosol. UDPglucose--hexose-1-phosphate uridylyltransferase (EC 2.7.7.12), no gene assigned.
- Maltopentaose + Phosphate <=> D-Glucose 1-phosphate + Maltotetraose in the cytosol. Maltodextrin phosphorylase (maltopentaose) (EC 2.4.1.1), no gene assigned.
- D-Glucose 1-phosphate <=> D-Glucose 6-phosphate in the cytosol. Phosphoglucomutase (EC 5.4.2.5), encoded by WP_022882337.1 or WP_051142609.1.
- D-Glucose 6-phosphate + UDPglucose => H+ + Alpha,alpha'-Trehalose 6-phosphate + UDP in the cytosol. Alpha,alpha-trehalose-phosphate synthase (UDP-forming) (EC 2.4.1.15), encoded by WP_027479043.1.
- H2O + Alpha,alpha'-Trehalose 6-phosphate => Phosphate + Trehalose in the cytosol. Trehalose-phosphatase (EC 3.1.3.12), encoded by WP_022881172.1 and WP_051142677.1.
- Trehalose <=> Maltose in the cytosol. Maltose trehalose isomerase (EC 5.4.99.16), encoded by WP_022880722.1 or WP_022881989.1.
- Maltotetraose => Maltosyltrehalose in the cytosol. Maltooligosyltrehalose synthase (maltotetraose), no gene assigned.
- H2O + Maltosyltrehalose => Maltose + Trehalose in the cytosol. Maltooligosyltrehalose trehalohydrolase (maltosyltrehalose), no gene assigned.
- UDPglucose <=> UDPgalactose in the cytosol. UDPglucose 4-epimerase (EC 5.1.3.2), encoded by WP_022881942.1 or WP_022882142.1 or WP_022882566.1 or WP_022882832.1.
- D-Glucose <=> D-Fructose in the cytosol. Xylose isomerase (EC 5.3.1.5), encoded by WP_022882782.1.
- ATP + D-Fructose => ADP + D-Fructose 6-phosphate + H+ in the cytosol. Hexokinase (D-fructose:ATP) (EC 2.7.1.4), encoded by WP_022882589.1.
- ATP + D-Gluconate => 6-Phospho-D-gluconate + ADP + H+ in the cytosol. Gluconokinase (EC 2.7.1.12), encoded by WP_022881403.1.
- D-Glucuronate <=> D-Fructuronate in the cytosol. Glucuronate isomerase (D-glucuronate) (EC 5.3.1.12), no gene assigned.
- D-Mannonate + NAD+ <=> D-Fructuronate + H+ + NADH in the cytosol. Mannonate oxidoreductase (EC 1.1.1.57), encoded by WP_027479228.1.
- Myo-Inositol + NADP+ <=> H+ + NADPH + 2-Inosose in the cytosol. Ketoinositol reductase, encoded by WP_027479380.1.
- H2O + Lactose => D-Galactose + D-Glucose in the cytosol. B-galactosidase (EC 3.2.1.23), encoded by WP_022881142.1 or WP_022883038.1 or WP_081416135.1.
- H2O + Lactose => D-Galactose + D-Glucose in the periplasm. B-galactosidase (EC 3.2.1.23), encoded by WP_022881142.1 or WP_022881861.1.
- D-Mannonate => 2-Dehydro-3-deoxy-D-gluconate + H2O in the cytosol. D-mannonate hydrolyase (EC 4.2.1.8), no gene assigned.
- 2-Oxobutanoate + CoA => Formate + Propanoyl-CoA in the cytosol. 2-Oxobutanoate formate lyase (EC 2.3.1.54), encoded by WP_022882326.1 or (WP_022882325.1 and WP_022882326.1).
- H2O + Oxaloacetate + Propanoyl-CoA => 2-Methylcitrate + CoA + H+ in the cytosol. 2-methylcitrate synthase (EC 2.3.3.5), no gene assigned.
- 2-Methylcitrate => Cis-2-Methylaconitate + H2O in the cytosol. 2-methylcitrate dehydratase (EC 4.2.1.79), encoded by WP_022882387.1.
- Cis-2-Methylaconitate + H2O <=> Methylisocitrate in the cytosol. 2-methylisocitrate dehydratase (EC 4.2.1.99), no gene assigned.
- 2-Oxobutanoate + CoA + Ferredoxin (oxidized form 4:2) <=> CO2 + H+ + Propanoyl-CoA + Ferredoxin (reduced form 4:2) in the cytosol. Pyruvate synthase, no gene assigned.
- 3-Methyl-2-oxobutanoate + CoA + Ferredoxin (oxidized form 4:2) <=> CO2 + H+ + Isobutyryl-CoA + Ferredoxin (reduced form 4:2) in the cytosol. 3-methyl-2-oxobutanoate dehydrogenase (ferredoxin), no gene assigned.
- Phosphate + Propanoyl-CoA => CoA + Propanoyl phosphate in the cytosol. Phosphate acetyltransferase (EC 2.3.1.8), no gene assigned.
- H2O + 2-Oxopent-4-enoate => 4-Hydroxy-2-oxopentanoate in the cytosol. 2-oxopent-4-enoate hydratase (EC 4.2.1.80), encoded by WP_022881229.1.
- 4-Hydroxy-2-oxopentanoate => Acetaldehyde + Pyruvate in the cytosol. 4-hydroxy-2-oxopentanoate aldolase (EC 4.1.3.39), no gene assigned.
- Acetaldehyde + H2O + NAD+ => Acetate + 2 H+ + NADH in the cytosol. Aldehyde dehydrogenase (acetaldehyde, NAD) (EC 1.2.1.5), encoded by WP_022881031.1 or WP_022882866.1 or WP_022882898.1 or WP_027479175.1.
- Acetaldehyde + H2O + NADP+ => Acetate + 2 H+ + NADPH in the cytosol. Aldehyde dehydrogenase (acetaldehyde, NADP) (EC 1.2.1.5), encoded by WP_022881031.1 or WP_022882898.1.
- 2-Phosphoglycolate + H2O => Glycolate + Phosphate in the cytosol. Phosphoglycolate phosphatase (EC 3.1.3.18), encoded by WP_022880788.1 or WP_022881277.1 or WP_022882425.1 or WP_051142609.1.
- Glycolate + Ubiquinone-8 => Glyoxylate + Ubiquinol-8 in the cytosol. Glycolate oxidase, encoded by WP_022881771.1.
- Glycolate + Menaquinone 8 => Glyoxylate + Menaquinol 8 in the cytosol. Glycolate oxidase, encoded by WP_022881771.1.
- 2-Demethylmenaquinone 8 + Glycolate => 2-Demethylmenaquinol 8 + Glyoxylate in the cytosol. Glycolate oxidase, encoded by WP_022881771.1.
- D-Mannose 1-phosphate <=> D-Mannose 6-phosphate in the cytosol. Phosphomannomutase (EC 5.4.2.8), encoded by WP_022881535.1 or WP_022881707.1 or WP_022882656.1.
- H2O + D-Mannose 6-phosphate => D-Mannose + Phosphate in the cytosol. Mannose 6-phosphate phosphatase, encoded by WP_027479460.1.
- ATP + D-Mannose => ADP + H+ + D-Mannose 6-phosphate in the cytosol. Hexokinase (D-mannose:ATP) (EC 2.7.1.7), encoded by WP_022882589.1.
- 2-Deoxy-D-ribose 1-phosphate <=> 2-Deoxy-D-ribose 5-phosphate in the cytosol. Phosphopentomutase 2 (deoxyribose) (EC 5.4.2.7), no gene assigned.
- 2-Deoxy-D-ribose 5-phosphate => Acetaldehyde + Glyceraldehyde 3-phosphate in the cytosol. Deoxyribose-phosphate aldolase (EC 4.1.2.4), encoded by WP_022881972.1.
- L-Rhamnose <=> L-Rhamnulose in the cytosol. L-rhamnose isomerase (EC 5.3.1.14), encoded by WP_022882371.1.
- ATP + L-Rhamnulose => ADP + H+ + L-Rhamnulose 1-phosphate in the cytosol. Rhamnulokinase (EC 2.7.1.5), encoded by WP_022882369.1.
- H2O + Sucrose => D-Fructose + D-Glucose in the cytosol. Sucrose hydrolyzing enzyme (EC 3.2.1.48), no gene assigned.
- H2O + Uridine => D-Ribose + Uracil in the cytosol. Uridine hydrolase (EC 3.2.2.3), encoded by WP_022883108.1.
- D-Xylose <=> D-Xylulose in the cytosol. Xylose isomerase (EC 5.3.1.5), encoded by WP_022882782.1.
- ATP + D-Xylulose => ADP + H+ + D-Xylulose 5-phosphate in the cytosol. Xylulokinase (EC 2.7.1.17), encoded by WP_022882783.1.

Subsystem: Alternate Carbon Metabolism